# Lipoic acid metabolism - Vibrio paracholerae
KEGG pathway vpl00785
Organism: Vibrio paracholerae (Prokaryotes > Bacteria > other Gammaproteobacteria > Vibrio)
Genes are placed on KEGG's reference pathway by orthology. The organism may not use every step.
Class: Metabolism > Metabolism of cofactors and vitamins

## Pyruvate oxidation, pyruvate => acetyl-CoA (module M00307, complete in this genome)
(1) Pyruvate + Thiamin diphosphate => 2-(alpha-Hydroxyethyl)thiamine diphosphate. Pyruvate + Thiamin diphosphate <=> 2-(alpha-Hydroxyethyl)thiamine diphosphate + CO2 (R00014, EC 1.2.4.1). Catalysed by pyruvate dehydrogenase E1 component: aceE (SA104470976_00413).
(2) 2-(alpha-Hydroxyethyl)thiamine diphosphate + Enzyme N6-(lipoyl)lysine <=> [Dihydrolipoyllysine-residue acetyltransferase] S-acetyldihydrolipoyllysine + Thiamin diphosphate (R03270, EC 1.2.4.1). Catalysed by pyruvate dehydrogenase E1 component: aceE.
(3) [Dihydrolipoyllysine-residue acetyltransferase] S-acetyldihydrolipoyllysine => Acetyl-CoA + Enzyme N6-(dihydrolipoyl)lysine. Acetyl-CoA + Enzyme N6-(dihydrolipoyl)lysine <=> CoA + [Dihydrolipoyllysine-residue acetyltransferase] S-acetyldihydrolipoyllysine (R02569, EC 2.3.1.12). Catalysed by pyruvate dehydrogenase E2 component (dihydrolipoyllysine-residue acetyltransferase): aceF (SA104470976_00414).
* Alternative to steps 1-3: Pyruvate => Acetyl-CoA. Pyruvate + CoA + NAD+ <=> Acetyl-CoA + CO2 + NADH + H+ (R00209, EC 1.2.1.104). Catalysed by pyruvate dehydrogenase E1 component: aceE; dihydrolipoyl dehydrogenase: lpd (SA104470976_00192), lpdA (SA104470976_00415); pyruvate dehydrogenase E2 component (dihydrolipoyllysine-residue acetyltransferase): aceF.
(4) Enzyme N6-(dihydrolipoyl)lysine <=> Enzyme N6-(lipoyl)lysine. Enzyme N6-(dihydrolipoyl)lysine + NAD+ <=> Enzyme N6-(lipoyl)lysine + NADH + H+ (R07618, EC 1.8.1.4). Catalysed by dihydrolipoyl dehydrogenase: lpd, lpdA.

## Lipoic acid biosynthesis, plants and bacteria, octanoyl-ACP => dihydrolipoyl-E2/H (module M00881, complete in this genome)
(1) Octanoyl-[acp] => [Lipoyl-carrier protein E2]-N6-octanoyl-L-lysine. Octanoyl-[acp] + Lipoyl-carrier protein E2 <=> [Lipoyl-carrier protein E2]-N6-octanoyl-L-lysine + Acyl-carrier protein (R12427, EC 2.3.1.181). Catalysed by lipoyl(octanoyl) transferase: lipB (SA104470976_01822).
(2) [Lipoyl-carrier protein E2]-N6-octanoyl-L-lysine => Enzyme N6-(dihydrolipoyl)lysine. [Lipoyl-carrier protein E2]-N6-octanoyl-L-lysine + [Fe-S] cluster scaffold protein carrying a [4Fe-4S]2+ cluster + 2 S-Adenosyl-L-methionine + 2 Reduced [2Fe-2S] ferredoxin + 8 H+ <=> Enzyme N6-(dihydrolipoyl)lysine + [Fe-S] cluster scaffold protein + 2 Hydrogen sulfide + 4 Fe2+ + 2 L-Methionine + 2 5'-Deoxyadenosine + 2 Oxidized [2Fe-2S] ferredoxin (R12423, EC 2.8.1.8). Catalysed by lipoyl synthase: lipA (SA104470976_01823).
(3) From the substrate of step 1: Octanoyl-[acp] => [Glycine cleavage system H]-N6-octanoyl-L-lysine. Octanoyl-[acp] + Glycine cleavage system H <=> [Glycine cleavage system H]-N6-octanoyl-L-lysine + Acyl-carrier protein (R12428, EC 2.3.1.181). Catalysed by lipoyl(octanoyl) transferase: lipB.
(4) [Glycine cleavage system H]-N6-octanoyl-L-lysine => Dihydrolipoylprotein. [Glycine cleavage system H]-N6-octanoyl-L-lysine + [Fe-S] cluster scaffold protein carrying a [4Fe-4S]2+ cluster + 2 S-Adenosyl-L-methionine + 2 Reduced [2Fe-2S] ferredoxin + 8 H+ <=> Dihydrolipoylprotein + [Fe-S] cluster scaffold protein + 2 Hydrogen sulfide + 4 Fe2+ + 2 L-Methionine + 2 5'-Deoxyadenosine + 2 Oxidized [2Fe-2S] ferredoxin (R12424, EC 2.8.1.8). Catalysed by lipoyl synthase: lipA.

## Glycine cleavage system (module M00621, complete in this genome)
(1) Glycine + Lipoylprotein <=> [Protein]-S8-aminomethyldihydrolipoyllysine + CO2 (R03425, EC 1.4.4.2). Catalysed by glycine cleavage system P protein (glycine dehydrogenase): gcvP (SA104470976_03130).
(2) [Protein]-S8-aminomethyldihydrolipoyllysine + Tetrahydrofolate <=> Dihydrolipoylprotein + 5,10-Methylenetetrahydrofolate + Ammonia (R04125, EC 2.1.2.10). Catalysed by glycine cleavage system T protein (aminomethyltransferase): gcvT (SA104470976_03134).
(3) Dihydrolipoylprotein <=> Lipoylprotein. Dihydrolipoylprotein + NAD+ <=> Lipoylprotein + NADH + H+ (R03815, EC 1.8.1.4). Catalysed by dihydrolipoyl dehydrogenase: lpd, lpdA.
(4) From the substrate of step 2: Glycine + Tetrahydrofolate => Ammonia + 5,10-Methylenetetrahydrofolate. Glycine + Tetrahydrofolate + NAD+ <=> 5,10-Methylenetetrahydrofolate + Ammonia + CO2 + NADH + H+ (R01221, EC 1.4.1.27). Catalysed by glycine cleavage system P protein (glycine dehydrogenase): gcvP; dihydrolipoyl dehydrogenase: lpd, lpdA; glycine cleavage system T protein (aminomethyltransferase): gcvT; glycine cleavage system H protein: gcvH (SA104470976_03131).

## Further reactions
* 2-Oxoglutarate + Thiamin diphosphate => 3-Carboxy-1-hydroxypropyl-ThPP. 2-Oxoglutarate + Thiamin diphosphate <=> 3-Carboxy-1-hydroxypropyl-ThPP + CO2 (R00621, EC 1.2.4.2). Catalysed by 2-oxoglutarate dehydrogenase E1 component: sucA (SA104470976_00727).
* 3-Carboxy-1-hydroxypropyl-ThPP + Enzyme N6-(lipoyl)lysine <=> [Dihydrolipoyllysine-residue succinyltransferase] S-succinyldihydrolipoyllysine + Thiamin diphosphate (R03316, EC 1.2.4.2). Catalysed by 2-oxoglutarate dehydrogenase E1 component: sucA.
* [Dihydrolipoyllysine-residue succinyltransferase] S-glutaryldihydrolipoyllysine => Enzyme N6-(dihydrolipoyl)lysine + Glutaryl-CoA. Glutaryl-CoA + Enzyme N6-(dihydrolipoyl)lysine <=> CoA + [Dihydrolipoyllysine-residue succinyltransferase] S-glutaryldihydrolipoyllysine (R02571, EC 2.3.1.61). Catalysed by 2-oxoglutarate dehydrogenase E2 component (dihydrolipoamide succinyltransferase): sucB (SA104470976_00728).
* [Dihydrolipoyllysine-residue succinyltransferase] S-succinyldihydrolipoyllysine => Succinyl-CoA + Enzyme N6-(dihydrolipoyl)lysine. Succinyl-CoA + Enzyme N6-(dihydrolipoyl)lysine <=> CoA + [Dihydrolipoyllysine-residue succinyltransferase] S-succinyldihydrolipoyllysine (R02570, EC 2.3.1.61). Catalysed by 2-oxoglutarate dehydrogenase E2 component (dihydrolipoamide succinyltransferase): sucB.
* (R)-Lipoate => Lipoyl-AMP. ATP + (R)-Lipoate <=> Diphosphate + Lipoyl-AMP (R07770, EC 6.3.1.20). Catalysed by lipoate---protein ligase: lplA (SA104470976_01133).
* Octanoic acid => [Lipoyl-carrier protein E2]-N6-octanoyl-L-lysine. ATP + Octanoic acid + Lipoyl-carrier protein E2 <=> [Lipoyl-carrier protein E2]-N6-octanoyl-L-lysine + AMP + Diphosphate (R12429, EC 6.3.1.20). Catalysed by lipoate---protein ligase: lplA.
* (R)-Lipoate => Lipoylprotein. ATP + (R)-Lipoate + Glycine cleavage system H <=> Lipoylprotein + AMP + Diphosphate (R12433, EC 6.3.1.20). Catalysed by lipoate---protein ligase: lplA.
* Dihydrolipoate => Dihydrolipoyl-AMP. ATP + Dihydrolipoate <=> Dihydrolipoyl-AMP + Diphosphate (R12434). Catalysed by lipoate---protein ligase: lplA.
* (R)-Lipoate => Enzyme N6-(lipoyl)lysine. ATP + (R)-Lipoate + Lipoyl-carrier protein E2 <=> Enzyme N6-(lipoyl)lysine + AMP + Diphosphate (R12449, EC 6.3.1.20). Catalysed by lipoate---protein ligase: lplA.

## Compounds on the reference map, across all species
CO2; Ammonia; Pyruvate; Acetyl-CoA; 2-Oxoglutarate; Glycine; Thiamin diphosphate; Succinyl-CoA; Tetrahydrofolate; 3-Methyl-2-oxobutanoic acid; 5,10-Methylenetetrahydrofolate; 4-Methyl-2-oxopentanoate; 2-Oxoadipate; Glutaryl-CoA; 2-Methylpropanoyl-CoA; (S)-3-Methyl-2-oxopentanoic acid; [Protein]-S8-aminomethyldihydrolipoyllysine; Octanoyl-CoA; Lipoylprotein; Dihydrolipoate; 3-Methylbutanoyl-CoA; Dihydrolipoylprotein; 2-(alpha-Hydroxyethyl)thiamine diphosphate; 3-Carboxy-1-hydroxypropyl-ThPP; Octanoyl-[acp]; [Dihydrolipoyllysine-residue succinyltransferase] S-glutaryldihydrolipoyllysine; Octanoic acid; Enzyme N6-(lipoyl)lysine; Enzyme N6-(dihydrolipoyl)lysine; 3-Methyl-1-hydroxybutyl-ThPP; [Dihydrolipoyllysine-residue (2-methylpropanoyl)transferase] S-(3-methylbutanoyl)dihydrolipoyllysine; 2-Methyl-1-hydroxypropyl-ThPP; [Dihydrolipoyllysine-residue (2-methylpropanoyl)transferase] S-(2-methylpropanoyl)dihydrolipoyllysine; 2-Methyl-1-hydroxybutyl-ThPP; [Dihydrolipoyllysine-residue (2-methylpropanoyl)transferase] S-(2-methylbutanoyl)dihydrolipoyllysine; (S)-2-Methylbutanoyl-CoA; Lipoyl-AMP; (R)-Lipoate; [Dihydrolipoyllysine-residue succinyltransferase] S-succinyldihydrolipoyllysine; [Dihydrolipoyllysine-residue acetyltransferase] S-acetyldihydrolipoyllysine; [Glycine cleavage system H]-N6-octanoyl-L-lysine; [Lipoyl-carrier protein E2]-N6-octanoyl-L-lysine; Dihydrolipoyl-AMP; 4-Carboxy-1-hydroxybutyryl-ThPP

## Modules complete in this genome
* Glycine cleavage system (M00621)
* Pyruvate oxidation, pyruvate => acetyl-CoA (M00307)
* Lipoic acid biosynthesis, plants and bacteria, octanoyl-ACP => dihydrolipoyl-E2/H (M00881)

## Related pathways
* Citrate cycle (TCA cycle); Fatty acid biosynthesis; Glycine, serine and threonine metabolism; Valine, leucine and isoleucine degradation; Lysine degradation; Pyruvate metabolism
